Purine salvage in Pontimonas salivibrio CL-TW6

Genome GCF_002950575.1 (Actinomycetota); 2 of 5 orthologous groups present.

- XapA, Purine nucleoside phosphorylase (COG0005; EC 2.4.2.1): C3B54_RS08140 (WP_104914054.1, 276 aa)
- HptA, Hypoxanthine-guanine phosphoribosyltransferase (COG0634; EC 2.4.2.8): C3B54_RS00240 (WP_104912720.1, 188 aa)
Not found in this genome: DeoD (COG0813), Apt (COG0503), Hpt1 (COG2236)
